Path2Models BMID000000141317: Fatty acid biosynthesis
Organism: Cenarchaeum symbiosum (strain A)
9 reactions and 2 genes.
The model assigns no subsystems; reactions are grouped by the KEGG pathway of their KEGG reaction, so a group may be only a fragment of its pathway. Arrows are two-way because the pipeline did not curate directions.

1. R07763, EC 1.1.1.100
   H(+) + 3-Oxostearoyl-[acp] + NADPH <=> 3-Hydroxyoctadecanoyl-[acp] + NADP(+)  (intracellular)
   Genes: CENSYa_1972
   KEGG R07763

2. (3R)-3-Hydroxypalmitoyl-[acyl-carrier-protein]:NADP+ oxidoreductase, EC 1.1.1.100, 2.3.1.85, 2.3.1.86
   H(+) + 3-oxopalmitoyl-[acyl-carrier protein] + NADPH <=> (3R)-3-Hydroxypalmitoyl-[acyl-carrier protein] + NADP(+)  (intracellular)
   Genes: CENSYa_1972
   KEGG R04543

3. (3R)-3-Hydroxytetradecanoyl-[acyl-carrier-protein]:NADP+ oxidoreductase, EC 1.1.1.100, 2.3.1.85, 2.3.1.86
   H(+) + 3-Oxotetradecanoyl-[acp] + NADPH <=> (3R)-3-Hydroxytetradecanoyl-[acyl-carrier protein] + NADP(+)  (intracellular)
   Genes: CENSYa_1972
   KEGG R04566

4. (3R)-3-Hydroxydodecanoyl-[acyl-carrier-protein]:NADP+ oxidoreductase, EC 1.1.1.100, 2.3.1.85, 2.3.1.86
   H(+) + 3-Oxododecanoyl-[acp] + NADPH <=> (R)-3-Hydroxydodecanoyl-[acp] + NADP(+)  (intracellular)
   Genes: CENSYa_1972
   KEGG R04964

5. (3R)-3-Hydroxydecanoyl-[acyl-carrier-protein]:NADP+ oxidoreductase, EC 1.1.1.100, 2.3.1.85, 2.3.1.86
   H(+) + 3-Oxodecanoyl-[acp] + NADPH <=> (3R)-3-Hydroxydecanoyl-[acyl-carrier protein] + NADP(+)  (intracellular)
   Genes: CENSYa_1972
   KEGG R04534

6. (3R)-3-Hydroxyoctanoyl-[acyl-carrier-protein]:NADP+ oxidoreductase, EC 1.1.1.100, 2.3.1.85, 2.3.1.86
   H(+) + 3-Oxooctanoyl-[acp] + NADPH <=> (3R)-3-Hydroxyoctanoyl-[acyl-carrier protein] + NADP(+)  (intracellular)
   Genes: CENSYa_1972
   KEGG R04536

7. (3R)-3-Hydroxyhexanoyl-[acyl-carrier-protein]:NADP+ oxidoreductase, EC 1.1.1.100, 2.3.1.85, 2.3.1.86
   H(+) + 3-Oxohexanoyl-[acp] + NADPH <=> (R)-3-Hydroxyhexanoyl-[acp] + NADP(+)  (intracellular)
   Genes: CENSYa_1972
   KEGG R04953

8. (3R)-3-Hydroxybutanoyl-[acyl-carrier protein]:NADP+ oxidoreductase, EC 1.1.1.100, 2.3.1.85, 2.3.1.86
   H(+) + acetoacetyl-[acyl-carrier protein] + NADPH <=> NADP(+) + (3R)-3-Hydroxybutanoyl-[acyl-carrier protein]  (intracellular)
   Genes: CENSYa_1972
   KEGG R04533

9. Acetyl-CoA:carbon-dioxide ligase (ADP-forming), EC 6.4.1.2
   H(+) + malonyl-CoA(5-) + ADP + phosphate <=> acetyl-CoA(4-) + ATP + bicarbonate  (intracellular)
   Genes: CENSYa_1661
   KEGG R00742